UDP-alpha-D-glucuronate biosynthesis in Rhodospira trueperi

Class: Nucleotide-sugar biosynthesis. Proteins placed by automatic annotation (unreviewed entries).

Sub-pathway: UDP-alpha-D-glucuronate from UDP-alpha-D-glucose
Step 1 of 1: UDP-glucose 6-dehydrogenase (EC 1.1.1.22). Genes: SAMN05421720_10247 (A0A1G6YMR5)
  UDP-alpha-D-glucose + 2 NAD(+) + H2O = UDP-alpha-D-glucuronate + 2 NADH + 3 H(+) [RHEA:23596]
